Organism: Mus musculus (translated from human by orthology)

Regulation collected from pathway and interaction resources:
Signalling regulators without a cited paper, each activates [this gene product]: Egf, Egfr [Wang]
Ar (Androgen receptor) regulates transcription of [this gene product] [HTRIdb; PMID 20610535]
Foxp3 (Forkhead box protein P3) regulates transcription of [this gene product] [HTRIdb; PMID 20554955]
Binding partners, no direction known: Cyth1 [HINT, HuRI, IntAct, Lit-BM-17; PMID 12920129, 33961781, 32296183]; Cyth2 [HINT, HPRD, IntAct, Lit-BM-17, Wang; PMID 12920129, 33961781, 32296183]; Cyth3 [HINT, HuRI, Lit-BM-17; PMID 12920129, 33961781]; Cyth4 [HINT, IntAct, Lit-BM-17; PMID 12920129, 33961781, 32296183]

Target: Ipcef1
Identifier: Q5DU31
Protein name: Interactor protein for cytohesin exchange factors 1